LPS core biosynthesis in Xanthomarina gelatinilytica

Class: Bacterial outer membrane biogenesis. Proteins placed by automatic annotation (unreviewed entries).

Member: lipid IVA 3-deoxy-D-manno-octulosonic acid transferase (EC 2.4.99.12). Genes: D778_02240 (M7MN46)
  lipid IVA (E. coli) + CMP-3-deoxy-beta-D-manno-octulosonate = alpha-Kdo-(2->6)-lipid IVA (E. coli) + CMP + H(+) [RHEA:28066]
